A KEGG organism pathway
Organism: Shewanella litorisediminis (Prokaryotes > Bacteria > other Gammaproteobacteria > Shewanella)
The steps and any description are KEGG's general ones. This genome's genes are matched to them by orthology.

[Reaction sequence 1]
(1) L-Tyrosine <=> 3-(4-Hydroxyphenyl)pyruvate. L-Tyrosine + 2-Oxoglutarate <=> 3-(4-Hydroxyphenyl)pyruvate + L-Glutamate (R00734, EC 2.6.1.1, 2.6.1.57, 2.6.1.9). Catalysed by aspartate aminotransferase: JQC75_08640; histidinol-phosphate aminotransferase: JQC75_09940; aromatic-amino-acid transaminase: JQC75_09110.
(2) 3-(4-Hydroxyphenyl)pyruvate => Homogentisate. 3-(4-Hydroxyphenyl)pyruvate + Oxygen <=> Homogentisate + CO2 (R02521, EC 1.13.11.27). Catalysed by 4-hydroxyphenylpyruvate dioxygenase: hppD (JQC75_07750).
(3) Homogentisate => 4-Maleylacetoacetate. Homogentisate + Oxygen <=> 4-Maleylacetoacetate (R02519, EC 1.13.11.5). Catalysed by homogentisate 1,2-dioxygenase: JQC75_07755.
(4) 4-Maleylacetoacetate <=> 4-Fumarylacetoacetate (R03181, EC 5.2.1.2). Catalysed by maleylacetoacetate isomerase: maiA (JQC75_11420).
(5) 4-Fumarylacetoacetate => Acetoacetate + Fumarate. Acetoacetate + Fumarate <=> 4-Fumarylacetoacetate + H2O (R01364, EC 3.7.1.2). Catalysed by fumarylacetoacetate (FAA) hydrolase: JQC75_11425.

[Further reactions]
- 5-Carboxymethyl-2-hydroxymuconate <=> 5-Carboxy-2-oxohept-3-enedioate (R04379, EC 5.3.3.10). Catalysed by 5-carboxymethyl-2-hydroxymuconate isomerase: JQC75_10790.
- Succinate semialdehyde => Succinate. Succinate semialdehyde + NAD+ + H2O <=> Succinate + NADH + H+ (R00713, EC 1.2.1.16). Catalysed by succinate-semialdehyde dehydrogenase / glutarate-semialdehyde dehydrogenase: gabD (JQC75_13750).
- Succinate semialdehyde => Succinate. Succinate semialdehyde + NADP+ + H2O <=> Succinate + NADPH + H+ (R00714, EC 1.2.1.16, 1.2.1.79). Catalysed by succinate-semialdehyde dehydrogenase / glutarate-semialdehyde dehydrogenase: gabD.
- 3,4-Dihydroxyphenylethyleneglycol <=> 3,4-Dihydroxymandelaldehyde. 3,4-Dihydroxyphenylethyleneglycol + NAD+ <=> 3,4-Dihydroxymandelaldehyde + NADH + H+ (R04880, EC 1.1.1.1). Catalysed by S-(hydroxymethyl)glutathione dehydrogenase / alcohol dehydrogenase: JQC75_18825; acetaldehyde dehydrogenase / alcohol dehydrogenase: adhE (JQC75_08450); alcohol dehydrogenase: yiaY (JQC75_12735).

The pathway described above: Tyrosine metabolism - Shewanella litorisediminis
KEGG pathway slit00350
Class: Metabolism > Amino acid metabolism

[Modules complete in this genome]
- Tyrosine degradation, tyrosine => homogentisate (M00044)
